One subsystem of EMBL GEMs Zunongwangia mangrovi DSM 24499, a genome-scale metabolic model of Zunongwangia mangrovi DSM 24499: 14 reactions and 13 genes.
The model file names no subsystems; reactions are grouped by the subsystem or pathway that their identifiers have in BiGG, VMH, KEGG or MetaCyc, so a group may be only a fragment of its pathway.

reaction | equation | compartment | EC | gene rule | PMID
Phosphoribosylpyrophosphate synthetase | ATP + Alpha-D-Ribose 5-phosphate ⇌ AMP + H+ + 5-Phospho-alpha-D-ribose 1-diphosphate | cytosol | 2.7.6.1 | WP_092539563.1 | -
ATP phosphoribosyltransferase | ATP + 5-Phospho-alpha-D-ribose 1-diphosphate → Diphosphate + 1-(5-Phosphoribosyl)-ATP | cytosol | 2.4.2.17 | WP_092544537.1 | -
Phosphoribosyl-ATP pyrophosphatase | H2O + 1-(5-Phosphoribosyl)-ATP → H+ + Diphosphate + 1-(5-Phosphoribosyl)-AMP | cytosol | 3.6.1.31 | WP_092544539.1 or WP_092544556.1 | -
Phosphoribosyl-AMP cyclohydrolase | H2O + 1-(5-Phosphoribosyl)-AMP → 1-(5-Phosphoribosyl)-5-[(5-phosphoribosylamino)methylideneamino]imidazole-4-carboxamide | cytosol | 3.5.4.19 | WP_092544539.1 or WP_092544556.1 | -
1-(5-phosphoribosyl)-5-[(5-phosphoribosylamino)methylideneamino)imidazole-4-carboxamide isomerase | 1-(5-Phosphoribosyl)-5-[(5-phosphoribosylamino)methylideneamino]imidazole-4-carboxamide ⇌ 5-[(5-phospho-1-deoxyribulos-1-ylamino)methylideneamino]-1-(5-phosphoribosyl)imidazole-4-carboxamide | cytosol | 5.3.1.16 | WP_092544551.1 | -
Imidazole-glycerol-3-phosphate synthase | L-Glutamine + 5-[(5-phospho-1-deoxyribulos-1-ylamino)methylideneamino]-1-(5-phosphoribosyl)imidazole-4-carboxamide → 5-Amino-1-(5-Phospho-D-ribosyl)imidazole-4-carboxamide + D-erythro-1-(Imidazol-4-yl)glycerol 3-phosphate + L-Glutamate + H+ | cytosol | 4.1.3.- | WP_092544554.1 or (WP_092544547.1 and WP_092544554.1) | -
Imidazoleglycerol-phosphate dehydratase | D-erythro-1-(Imidazol-4-yl)glycerol 3-phosphate → H2O + 3-(Imidazol-4-yl)-2-oxopropyl phosphate | cytosol | 4.2.1.19 | WP_092544545.1 | -
Histidinol-phosphate transaminase | L-Glutamate + 3-(Imidazol-4-yl)-2-oxopropyl phosphate → 2-Oxoglutarate + L-Histidinol phosphate | cytosol | 2.6.1.9 | WP_092540831.1 or WP_092544543.1 | -
Histidinol-phosphatase | H2O + L-Histidinol phosphate → L-Histidinol + Phosphate | cytosol | 3.1.3.15 | WP_092544545.1 | -
Histidinol dehydrogenase | H2O + L-Histidinol + 2 NAD+ → 3 H+ + L-Histidine + 2 NADH | cytosol | 1.1.1.23 | WP_092544539.1 | -
Histidase r | L-Histidine → Ammonium + Urocanate | cytosol | 4.3.1.3 | WP_092540768.1 | -
Urocanase | H2O + Urocanate → 4-Imidazolone-5-propanoate | cytosol | 4.2.1.49 | - | -
Imidazolonepropionase | H2O + 4-Imidazolone-5-propanoate → H+ + N-Formimidoyl-L-glutamate | cytosol | 3.5.2.7 | WP_092543459.1 | -
Formimidoylglutamase | H+ + H2O + N-Formimidoyl-L-glutamate → L-Glutamate + Formamide | cytosol | 3.5.3.8 | WP_092540264.1 | -

Genes: WP_092544537.1, WP_092540264.1, WP_092540768.1, WP_092544539.1, WP_092544545.1, WP_092540831.1, WP_092544543.1, WP_092544554.1, WP_092544547.1, WP_092543459.1, WP_092544556.1, WP_092544551.1, WP_092539563.1

Subsystem: Histidine metabolism